Protein glycosylation in Apis cerana cerana

Class: Protein modification. Proteins placed by automatic annotation (unreviewed entries).

Member: alpha-1,3-mannosyl-glycoprotein 2-beta-N-acetylglucosaminyltransferase (EC 2.4.1.101). Genes: APICC_02771 (A0A2A3EL29)
  N(4)-(alpha-D-Man-(1->3)-[alpha-D-Man-(1->3)-[alpha-D-Man-(1->6)]-alpha-D-Man-(1->6)]-beta-D-Man-(1->4)-beta-D-GlcNAc-(1->4)-beta-D-GlcNAc)-L-asparaginyl-[protein] (N-glucan mannose isomer 5A1,2) + UDP-N-acetyl-alpha-D-glucosamine = N(4)-{beta-D-GlcNAc-(1->2)-alpha-D-Man-(1->3)-[alpha-D-Man-(1->3)-[alpha-D-Man-(1->6)]-alpha-D-Man-(1->6)]-beta-D-Man-(1->4)-beta-D-GlcNAc-(1->4)-beta-D-GlcNAc}-L-asparaginyl-[protein] + UDP + H(+) [RHEA:11456]
Member: alpha-1,6-mannosyl-glycoprotein 2-beta-N-acetylglucosaminyltransferase (EC 2.4.1.143). Genes: APICC_01438 (A0A2A3E3W3)
  an N(4)-{beta-D-GlcNAc-(1->2)-alpha-D-Man-(1->3)-[alpha-D-Man-(1->6)]-beta-D-Man-(1->4)-beta-D-GlcNAc-(1->4)-beta-D-GlcNAc}-L-asparaginyl-[protein] + UDP-N-acetyl-alpha-D-glucosamine = N(4)-{beta-D-GlcNAc-(1->2)-alpha-D-Man-(1->3)-[beta-D-GlcNAc-(1->2)-alpha-D-Man-(1->6)]-beta-D-Man-(1->4)-beta-D-GlcNAc-(1->4)-beta-D-GlcNAc}-L-asparaginyl-[protein] + UDP + H(+) [RHEA:12941]
Member: glycoprotein 6-alpha-L-fucosyltransferase (EC 2.4.1.68). Genes: APICC_05539 (A0A2A3EDG2)
  N(4)-{beta-D-GlcNAc-(1->2)-alpha-D-Man-(1->3)-[beta-D-GlcNAc-(1->2)-alpha-D-Man-(1->6)]-beta-D-Man-(1->4)-beta-D-GlcNAc-(1->4)-beta-D-GlcNAc}-L-asparaginyl-[protein] + GDP-beta-L-fucose = an N(4)-{beta-D-GlcNAc-(1->2)-alpha-D-Man-(1->3)-[beta-D-GlcNAc-(1->2)-alpha-D-Man-(1->6)]-beta-D-Man-(1->4)-beta-D-GlcNAc-(1->4)-[alpha-L-Fuc-(1->6)]-beta-D-GlcNAc}-L-asparaginyl-[protein] + GDP + H(+) [RHEA:12985]
Member: UDP-N-acetylglucosamine--dolichyl-phosphate N-acetylglucosaminephosphotransferase (EC 2.7.8.15). Genes: APICC_09603 (A0A2A3EM29)
  a di-trans,poly-cis-dolichyl phosphate + UDP-N-acetyl-alpha-D-glucosamine = an N-acetyl-alpha-D-glucosaminyl-diphospho-di-trans,poly-cis-dolichol + UMP [RHEA:13289]
Member: dolichyldiphosphatase (EC 3.6.1.43). Genes: APICC_00174 (A0A2A3EC65)
  a di-trans,poly-cis-dolichyl diphosphate + H2O = a di-trans,poly-cis-dolichyl phosphate + phosphate + H(+) [RHEA:14385]
Member: xylosylprotein 4-beta-galactosyltransferase (EC 2.4.1.133). Genes: APICC_03802 (A0A2A3EB24)
  3-O-(beta-D-xylosyl)-L-seryl-[protein] + UDP-alpha-D-galactose = 3-O-(beta-D-galactosyl-(1->4)-beta-D-xylosyl)-L-seryl-[protein] + UDP + H(+) [RHEA:15297]
Member: dolichyl-phosphate-mannose--protein mannosyltransferase (EC 2.4.1.109). Genes: APICC_06523 (A0A2A3EDI1), APICC_02947 (A0A2A3EFD5), APICC_02577 (A0A2A3EGW3), APICC_03221 (A0A2A3ERK7)
  a di-trans,poly-cis-dolichyl beta-D-mannosyl phosphate + L-seryl-[protein] = 3-O-(alpha-D-mannosyl)-L-seryl-[protein] + a di-trans,poly-cis-dolichyl phosphate + H(+) [RHEA:17377]
  a di-trans,poly-cis-dolichyl beta-D-mannosyl phosphate + L-threonyl-[protein] = 3-O-(alpha-D-mannosyl)-L-threonyl-[protein] + a di-trans,poly-cis-dolichyl phosphate + H(+) [RHEA:53396]
Member: dolichyl-diphosphooligosaccharide--protein glycotransferase (EC 2.4.99.18). Genes: APICC_07882 (A0A2A3ELE9), APICC_03855 (A0A2A3ERQ7)
  a di-trans,poly-cis-dolichyl diphosphooligosaccharide + L-asparaginyl-[protein] = N(4)-(oligosaccharide-(1->4)-N-acetyl-beta-D-glucosaminyl-(1->4)-N-acetyl-beta-D-glucosaminyl)-L-asparaginyl-[protein] + a di-trans,poly-cis-dolichyl diphosphate + H(+) [RHEA:22980]
Member: galactosylgalactosylxylosylprotein 3-beta-glucuronosyltransferase (EC 2.4.1.135). Genes: APICC_06685 (A0A2A3EAK8), APICC_01918 (A0A2A3ENF3)
  3-O-(beta-D-galactosyl-(1->3)-beta-D-galactosyl-(1->4)-beta-D-xylosyl)-L-seryl-[protein] + UDP-alpha-D-glucuronate = 3-O-(beta-D-GlcA-(1->3)-beta-D-Gal-(1->3)-beta-D-Gal-(1->4)-beta-D-Xyl)-L-seryl-[protein] + UDP + H(+) [RHEA:24168]
Member: GDP-Man:Man1GlcNAc2-PP-dolichol alpha-1,3-mannosyltransferase (EC 2.4.1.132); GDP-Man:Man2GlcNAc2-PP-dolichol alpha-1,6-mannosyltransferase (EC 2.4.1.257). Genes: APICC_03930 (A0A2A3E6U7)
  a beta-D-Man-(1->4)-beta-D-GlcNAc-(1->4)-alpha-D-GlcNAc-diphospho-di-trans,poly-cis-dolichol + GDP-alpha-D-mannose = an alpha-D-Man-(1->3)-beta-D-Man-(1->4)-beta-D-GlcNAc-(1->4)-alpha-D-GlcNAc-diphospho-di-trans,poly-cis-dolichol + GDP + H(+) [RHEA:29515]
  an alpha-D-Man-(1->3)-beta-D-Man-(1->4)-beta-D-GlcNAc-(1->4)-alpha-D-GlcNAc-diphospho-di-trans,poly-cis-dolichol + GDP-alpha-D-mannose = an alpha-D-Man-(1->3)-[alpha-D-Man-(1->6)]-beta-D-Man-(1->4)-beta-D-GlcNAc-(1->4)-alpha-D-GlcNAc-diphospho-di-trans,poly-cis-dolichol + GDP + H(+) [RHEA:29519]
Member: GDP-Man:Man3GlcNAc2-PP-dolichol alpha-1,2-mannosyltransferase (EC 2.4.1.131). Genes: APICC_03778 (A0A2A3ELG3)
  an alpha-D-Man-(1->3)-[alpha-D-Man-(1->6)]-beta-D-Man-(1->4)-beta-D-GlcNAc-(1->4)-alpha-D-GlcNAc-diphospho-di-trans,poly-cis-dolichol + 2 GDP-alpha-D-mannose = an alpha-D-Man-(1->2)-alpha-D-Man-(1->2)-alpha-D-Man-(1->3)-[alpha-D-Man-(1->6)]-beta-D-Man-(1->4)-beta-D-GlcNAc-(1->4)-alpha-D-GlcNAc-diphospho-di-trans,poly-cis-dolichol + 2 GDP + 2 H(+) [RHEA:29523]
Member: dolichyl-P-Man:Man7GlcNAc2-PP-dolichol alpha-1,6-mannosyltransferase (EC 2.4.1.260). Genes: APICC_04959 (A0A2A3EMT4)
  an alpha-D-Man-(1->2)-alpha-D-Man-(1->2)-alpha-D-Man-(1->3)-[alpha-D-Man-(1->2)-alpha-D-Man-(1->3)-alpha-D-Man-(1->6)]-beta-D-Man-(1->4)-beta-D-GlcNAc-(1->4)-alpha-D-GlcNAc-diphospho-di-trans,poly-cis-dolichol + a di-trans,poly-cis-dolichyl beta-D-mannosyl phosphate = an alpha-D-Man-(1->2)-alpha-D-Man-(1->2)-alpha-D-Man-(1->3)-[alpha-D-Man-(1->2)-alpha-D-Man-(1->3)-[alpha-D-Man-(1->6)]-alpha-D-Man-(1->6)]-beta-D-Man-(1->4)-beta-D-GlcNAc-(1->4)-alpha-D-GlcNAc-diphospho-di-trans,poly-cis-dolichol + a di-trans,poly-cis-dolichyl phosphate + H(+) [RHEA:29535]
Member. Genes: APICC_08231 (A0A2A3EBG1)
  3-O-[beta-D-Xyl-(1->4)-Rib-ol-P-Rib-ol-P-3-beta-D-GalNAc-(1->3)-beta-D-GlcNAc-(1->4)-(O-6-P-alpha-D-Man)]-Thr-[protein] + UDP-alpha-D-glucuronate = 3-O-[beta-D-GlcA-(1->3)-beta-D-Xyl-(1->4)-Rib-ol-P-Rib-ol-P-3-beta-D-GalNAc-(1->3)-beta-D-GlcNAc-(1->4)-(O-6-P-alpha-D-Man)]-Thr-[protein] + UDP + H(+) [RHEA:46860]
Member: polypeptide N-acetylgalactosaminyltransferase (EC 2.4.1.41). Genes: APICC_03504 (A0A2A3EC73), APICC_03902 (A0A2A3ECZ4), APICC_09757 (A0A2A3EDA0)
  L-threonyl-[protein] + UDP-N-acetyl-alpha-D-galactosamine = a 3-O-[N-acetyl-alpha-D-galactosaminyl]-L-threonyl-[protein] + UDP + H(+) [RHEA:52424]
  L-seryl-[protein] + UDP-N-acetyl-alpha-D-galactosamine = a 3-O-[N-acetyl-alpha-D-galactosaminyl]-L-seryl-[protein] + UDP + H(+) [RHEA:23956]
Member: ditrans,polycis-polyprenyl diphosphate synthase [(2E,6E)-farnesyl diphosphate specific] (EC 2.5.1.87). Genes: APICC_09758 (A0A2A3E4S3)
  n isopentenyl diphosphate + (2E,6E)-farnesyl diphosphate = a di-trans,poly-cis-polyprenyl diphosphate + n diphosphate [RHEA:53008]
Member: dolichyl-phosphate-mannose--protein mannosyltransferase (EC 2.4.1.109). Genes: APICC_00169 (A0A2A3EC51)
  a di-trans,poly-cis-dolichyl beta-D-mannosyl phosphate + L-threonyl-[protein] = 3-O-(alpha-D-mannosyl)-L-threonyl-[protein] + a di-trans,poly-cis-dolichyl phosphate + H(+) [RHEA:53396]
  a di-trans,poly-cis-dolichyl beta-D-mannosyl phosphate + L-seryl-[protein] = 3-O-(alpha-D-mannosyl)-L-seryl-[protein] + a di-trans,poly-cis-dolichyl phosphate + H(+) [RHEA:17377]
Member. Genes: APICC_03664 (A0A2A3EAA7)
  N(4)-(alpha-D-Man-(1->2)-alpha-D-Man-(1->2)-alpha-D-Man-(1->3)-[alpha-D-Man-(1->2)-alpha-D-Man-(1->3)-[alpha-D-Man-(1->2)-alpha-D-Man-(1->6)]-alpha-D-Man-(1->6)]-beta-D-Man-(1->4)-beta-D-GlcNAc-(1->4)-beta-D-GlcNAc)-L-asparaginyl-[protein] (N-glucan mannose isomer 9A1,2,3B1,2,3) + UDP-alpha-D-glucose = N(4)-(alpha-D-Glc-(1->3)-alpha-D-Man-(1->2)-alpha-D-Man-(1->2)-alpha-D-Man-(1->3)-[alpha-D-Man-(1->2)-alpha-D-Man-(1->3)-[alpha-D-Man-(1->2)-alpha-D-Man-(1->6)]-alpha-D-Man-(1->6)]-beta-D-Man-(1->4)-beta-D-GlcNAc-(1->4)-beta-D-GlcNAc)-L-asparaginyl-[protein] + UDP + H(+) [RHEA:61304]
Member: peptide-O-fucosyltransferase (EC 2.4.1.221). Genes: APICC_01283 (A0A2A3ENF8)
  L-seryl-[protein] + GDP-beta-L-fucose = 3-O-(alpha-L-fucosyl)-L-seryl-[protein] + GDP + H(+) [RHEA:63644]
  L-threonyl-[protein] + GDP-beta-L-fucose = 3-O-(alpha-L-fucosyl)-L-threonyl-[protein] + GDP + H(+) [RHEA:70491]
Member: polyprenal reductase (EC 1.3.1.94). Genes: APICC_06166 (A0A2A3EHL1)
  a di-trans,poly-cis-dolichal + NADP(+) = a di-trans,poly-cis-polyprenal + NADPH + H(+) [RHEA:80727]
Other members. Genes: APICC_07444 (A0A2A3E0B1), APICC_06858 (A0A2A3E236), APICC_04935 (A0A2A3E3J8), APICC_04661 (A0A2A3E441), APICC_07856 (A0A2A3E458), APICC_08985 (A0A2A3E7C5), APICC_00212 (A0A2A3EC08), APICC_08539 (A0A2A3EEI6), APICC_07986 (A0A2A3EFA2), APICC_02720 (A0A2A3EFL8), APICC_05422 (A0A2A3EG57), APICC_06180 (A0A2A3EI05), APICC_04584 (A0A2A3EI76), APICC_09632 (A0A2A3EKC2), APICC_04631 (A0A2A3EKJ3), APICC_07773 (A0A2A3EL53), APICC_03062 (A0A2A3ER35), APICC_06490 (A0A2A3ERQ0), APICC_00043 (A0A2A3ET90), APICC_04186 (A0A2A3ETP7)
